Nitrogen metabolism in Escherichia marmotae
Subsystem of 1499973.35 (emmamglass/ProbioticsAndWomensHealth), a genome-scale metabolic model of Escherichia marmotae. It holds 5 reactions and 22 genes.
The model file names no subsystems; reactions are grouped by the subsystem or pathway that their identifiers have in BiGG, VMH, KEGG or MetaCyc, so a group may be only a fragment of its pathway.
The model names genes by KEGG entries, such as ema:C1192_18705. These are probably homologs, not this organism's own genes.

1. ammonia:ferricytochrome-c oxidoreductase (rxn03978_c), EC 1.7.2.2
   NH3 + 6 Cytochrome c3+ + 2 H2O <-> Nitrite + 6 Cytochrome c2+ + 7 H+  (cytosol)
   Genes: ema:C1192_18705 or adg:Adeg_1893 or prag:EKN56_20175 or cyo:CD187_22175 or cvo:CVOL_0997 or hcl:NCTC13205_01274 or ema:C1192_18725 or cie:AN232_02450

2. ammonium-hydroxide:NADP+ oxidoreductase (rxn14028_c), EC 1.7.1.4
   3 NADH + 4 H+ + Nitrite -> NH4OH + H2O + 3 NAD  (cytosol)
   Genes: amr:AM1_3209 or eco:b3366 or ema:C1192_14690

3. ethylnitronate:oxygen 2-oxidoreductase (nitrite-forming) (rxn14250_c), EC 1.13.12.16
   Ethylnitronate + O2 + H+ + FMNH2 <-> H2O + FMN + Acetaldehyde + Nitrite  (cytosol)
   Genes: amij:EQM06_11510 or bao:BAMF_2926

4. ATP:carbamate phosphotransferase (rxn01016_c), EC 2.7.2.2
   Carbamate + ATP <-> Carbamoylphosphate + ADP  (cytosol)
   Genes: ema:C1192_09965 or haxi:HAALTHF_04080n or ema:C1192_16380 or ema:C1192_12820 or ema:C1192_12815 or carc:NY10_818 or ema:C1192_21255 or ema:C1192_11045

5. Hydroxylamine Reductase (Nadh) (rxn27936_c), EC 1.7.1.10, 1.7.99.1
   Hydroxylamine + NADH + 2 H+ -> H2O + NAD + NH3  (cytosol)
   Genes: ema:C1192_07925